Organism: Nymphaea colorata

Inferred computationally, by protein orthology, from the curated rice pathway; names of forms and residue numbers follow that pathway's proteins.

Steps, following the curated links (steps without a link are placed after those that make their inputs):

Step 1. phosphomethylpyrimidine kinase
hydroxymethylpyrimidine phosphate + ATP -> 4-amino-5-hydroxymethyl-2-methylpyrimidine-pyrophosphate + ADP
Takes place in: cytosol
Catalyst: NC6G0255820, phosphomethylpyrimidine kinase activity (EC 2.7.4.7)
Where:
  hydroxymethylpyrimidine phosphate = 4-amino-2-methyl-5-phosphooxymethylpyrimidine
  4-amino-5-hydroxymethyl-2-methylpyrimidine-pyrophosphate = 4-amino-2-methyl-5-diphosphooxymethylpyrimidine
Leads to: step 2

Step 2. thiamine-phosphate diphosphorylase
4-methyl-5-(beta-hydroxyethyl)thiazole phosphate + 4-amino-5-hydroxymethyl-2-methylpyrimidine-pyrophosphate -> TMP + PPi
Takes place in: cytosol
Catalyst: NC6G0255820, thiamine-phosphate diphosphorylase activity (EC 2.5.1.3)
Where:
  4-methyl-5-(beta-hydroxyethyl)thiazole phosphate = 4-methyl-5-(2-phosphonooxyethyl)thiazole
  TMP = thiamine(1+) monophosphate

Step 3. 1-deoxy-D-xylulose-5-phosphate synthase
D-glyceraldehyde-3-phosphate + PYR -> 1-deoxy-D-xylulose 5-phosphate + CO2
Takes place in: cytosol
Catalyst: 1-deoxy-D-xylulose-5-phosphate synthase, 1-deoxy-D-xylulose-5-phosphate synthase activity (EC 2.2.1.7)
Where:
  D-glyceraldehyde-3-phosphate = glyceraldehyde 3-phosphate
  PYR = pyruvate
  1-deoxy-D-xylulose-5-phosphate synthase = any of NC5G0161860, NC6G0254300
Leads on, in another pathway, to: 2-C-methyl-D-erythritol-4-phosphate+NADP+->1-deoxy-D-xylulose 5-phosphate+NADPH

Members (3): NC5G0161860, NC6G0254300, NC6G0255820

Pathway: Thiamine biosynthesis
Plant Reactome R-NCO-1119629; GO: thiamine biosynthetic process (GO:0009228)

Parent pathway: Cofactor biosyntheses